RNA processing > RNA chaperone activities
Davidia involucrata, MapMan bin assignment (PLAZA 5.0)

Identifier: 16.7
Parent bin: RNA processing
Child terms with annotated genes: RNA processing > RNA chaperone activities > RNA chaperone (CSP) (5); RNA processing > RNA chaperone activities > RNA chaperone (RZ1) (2); RNA processing > RNA chaperone activities > RNA chaperone (LA/IRP2) (2)

RNA processing > RNA chaperone activities > RNA chaperone (CSP) (5):
Dinv33640 Dinv40094 Dinv27355 Dinv04947 Dinv41961

RNA processing > RNA chaperone activities > RNA chaperone (RZ1) (2):
Dinv41792 Dinv37325

RNA processing > RNA chaperone activities > RNA chaperone (LA/IRP2) (2):
Dinv14229, Dinv30257
